Pathway: Phenylalanine metabolism - Corynebacterium suranareeae
KEGG pathway csur00360
Organism: Corynebacterium suranareeae (Prokaryotes > Bacteria > Actinomycetota > Corynebacterium)
Genes are placed on KEGG's reference pathway by orthology. The organism may not use every step.
Class: Metabolism > Amino acid metabolism

Reactions:
* trans-Cinnamate => cis-3-(3-Carboxyethenyl)-3,5-cyclohexadiene-1,2-diol. trans-Cinnamate + Oxygen + NADH + H+ <=> cis-3-(3-Carboxyethenyl)-3,5-cyclohexadiene-1,2-diol + NAD+ (R06783, EC 1.14.12.19). Catalysed by 3-phenylpropionate/trans-cinnamate dioxygenase ferredoxin reductase component: N24_2793, N24_0162, N24_0176, N24_0687.
* 2-Hydroxy-2,4-pentadienoate => 4-Hydroxy-2-oxopentanoate. 2-Hydroxy-2,4-pentadienoate + H2O <=> 4-Hydroxy-2-oxopentanoate (R02601, EC 4.2.1.80). Catalysed by 2-keto-4-pentenoate hydratase: mhpD (N24_0340).
* Phenylpropanoate => cis-3-(Carboxy-ethyl)-3,5-cyclo-hexadiene-1,2-diol. Phenylpropanoate + Oxygen + NADH + H+ <=> cis-3-(Carboxy-ethyl)-3,5-cyclo-hexadiene-1,2-diol + NAD+ (R06782, EC 1.14.12.19). Catalysed by 3-phenylpropionate/trans-cinnamate dioxygenase ferredoxin reductase component: N24_2793, N24_0162, N24_0176, N24_0687.
* Phenylpyruvate <=> L-Phenylalanine. L-Phenylalanine + 2-Oxoglutarate <=> Phenylpyruvate + L-Glutamate (R00694, EC 2.6.1.9). Catalysed by histidinol-phosphate aminotransferase: hisC (N24_2174), pat (N24_0334).
* D-Phenylalanine => Phenylpyruvate. D-Phenylalanine + H2O + Quinone <=> Phenylpyruvate + Ammonia + Hydroquinone (R01374, EC 1.4.5.1). Catalysed by D-amino-acid dehydrogenase: N24_3103.
* Phenylethyl alcohol <=> Phenylacetaldehyde. Phenylethyl alcohol + NAD+ <=> Phenylacetaldehyde + NADH + H+ (R02611, EC 1.1.1.90). Catalysed by aryl-alcohol dehydrogenase: N24_2537.
